Organism: Cucumis sativus L.
Source: MapMan bin assignment (PLAZA 5.0)

Fatty acid biosynthesis (116):
CsaV3_1G000160, CsaV3_1G000720, CsaV3_1G009790, CsaV3_1G012760, CsaV3_1G015770, CsaV3_1G016950, CsaV3_1G018420, CsaV3_1G026760, CsaV3_1G026770, CsaV3_1G026780, CsaV3_1G028900, CsaV3_1G030920, CsaV3_1G031130, CsaV3_1G032330, CsaV3_1G032580, CsaV3_1G033910, CsaV3_1G036250, CsaV3_1G036540, CsaV3_1G038000, CsaV3_1G039740, CsaV3_1G041340, CsaV3_1G041700, CsaV3_1G042350, CsaV3_1G046130, CsaV3_2G002490,
CsaV3_2G003700, CsaV3_2G004530, CsaV3_2G010260, CsaV3_2G011470, CsaV3_2G011770, CsaV3_2G012760, CsaV3_2G013320, CsaV3_2G024770, CsaV3_2G025130, CsaV3_2G025310, CsaV3_2G025420, CsaV3_2G028410, CsaV3_2G028690, CsaV3_2G030720, CsaV3_3G005230, CsaV3_3G005880, CsaV3_3G006860, CsaV3_3G007460, CsaV3_3G007660, CsaV3_3G007770, CsaV3_3G010390, CsaV3_3G010400, CsaV3_3G010410, CsaV3_3G011020, CsaV3_3G012730,
CsaV3_3G016480, CsaV3_3G016490, CsaV3_3G016500, CsaV3_3G020130, CsaV3_3G021780, CsaV3_3G023610, CsaV3_3G029940, CsaV3_3G038870, CsaV3_3G039690, CsaV3_3G043140, CsaV3_3G048020, CsaV3_4G000040, CsaV3_4G001630, CsaV3_4G001640, CsaV3_4G001650, CsaV3_4G001660, CsaV3_4G001670, CsaV3_4G001680, CsaV3_4G001690, CsaV3_4G004790, CsaV3_4G008750, CsaV3_4G017410, CsaV3_4G017510, CsaV3_4G023720, CsaV3_4G023750,
CsaV3_4G025950, CsaV3_4G029030, CsaV3_4G029830, CsaV3_4G036210, CsaV3_5G000250, CsaV3_5G003990, CsaV3_5G006600, CsaV3_5G006620, CsaV3_5G010230, CsaV3_5G021900, CsaV3_5G023610, CsaV3_5G026640, CsaV3_5G030680, CsaV3_5G034210, CsaV3_5G034300, CsaV3_6G001070, CsaV3_6G002040, CsaV3_6G003860, CsaV3_6G005690, CsaV3_6G008320, CsaV3_6G008970, CsaV3_6G015580, CsaV3_6G021630, CsaV3_6G022090, CsaV3_6G022400,
CsaV3_6G028610, CsaV3_6G030990, CsaV3_6G031980, CsaV3_6G033730, CsaV3_6G037390, CsaV3_6G037400, CsaV3_6G042500, CsaV3_6G042760, CsaV3_7G024120, CsaV3_7G026160, CsaV3_7G027430, CsaV3_7G027440, CsaV3_7G032620, CsaV3_7G034160, CsaV3_7G035320, CsaV3_UNG065510

Glycerolipid biosynthesis (75):
CsaV3_1G004320, CsaV3_1G004330, CsaV3_1G005880, CsaV3_1G007140, CsaV3_1G013550, CsaV3_1G018390, CsaV3_1G029550, CsaV3_1G032230, CsaV3_1G040240, CsaV3_1G042730, CsaV3_1G042840, CsaV3_2G001380, CsaV3_2G001720, CsaV3_2G008260, CsaV3_2G008470, CsaV3_2G028420, CsaV3_2G028530, CsaV3_2G029300, CsaV3_2G033910, CsaV3_3G000060, CsaV3_3G000090, CsaV3_3G002520, CsaV3_3G003720, CsaV3_3G005860, CsaV3_3G009390,
CsaV3_3G015560, CsaV3_3G032790, CsaV3_3G032910, CsaV3_3G034040, CsaV3_3G039170, CsaV3_3G041840, CsaV3_3G048840, CsaV3_4G001700, CsaV3_4G010400, CsaV3_4G023360, CsaV3_4G027640, CsaV3_4G030910, CsaV3_4G032370, CsaV3_5G004310, CsaV3_5G006440, CsaV3_5G008230, CsaV3_5G011040, CsaV3_5G024400, CsaV3_5G024850, CsaV3_5G028680, CsaV3_5G033710, CsaV3_5G034650, CsaV3_5G034660, CsaV3_5G034740, CsaV3_5G036950,
CsaV3_5G040560, CsaV3_6G000600, CsaV3_6G002870, CsaV3_6G005330, CsaV3_6G009150, CsaV3_6G012360, CsaV3_6G014580, CsaV3_6G032120, CsaV3_6G038020, CsaV3_6G038110, CsaV3_6G038680, CsaV3_6G045720, CsaV3_6G046460, CsaV3_6G048540, CsaV3_6G049130, CsaV3_7G001740, CsaV3_7G006180, CsaV3_7G023230, CsaV3_7G024460, CsaV3_7G030150, CsaV3_7G034580, CsaV3_7G034880, CsaV3_UNG064500, CsaV3_UNG147150, CsaV3_UNG149160

Galactolipid and sulfolipid biosynthesis (12):
CsaV3_2G003280, CsaV3_2G027980, CsaV3_2G032580, CsaV3_3G009130, CsaV3_3G034100, CsaV3_3G035210, CsaV3_4G024550, CsaV3_4G035660, CsaV3_6G001960, CsaV3_6G028400, CsaV3_6G041120, CsaV3_UNG230070

Sphingolipid biosynthesis (24):
CsaV3_5G004820, CsaV3_3G007890, CsaV3_1G039780, CsaV3_1G000200, CsaV3_3G013580, CsaV3_5G035760, CsaV3_6G000930, CsaV3_7G026030, CsaV3_2G010670, CsaV3_3G034360, CsaV3_6G052520, CsaV3_4G025840, CsaV3_7G008620, CsaV3_6G052510, CsaV3_5G038690, CsaV3_5G034220, CsaV3_5G018870, CsaV3_5G029250, CsaV3_2G026490, CsaV3_2G010010, CsaV3_4G031170, CsaV3_5G032610, CsaV3_1G012180, CsaV3_5G008970

Phytosterol biosynthesis (35):
CsaV3_1G009570 CsaV3_1G044800 CsaV3_3G003250 CsaV3_3G015980 CsaV3_3G019120 CsaV3_3G028180 CsaV3_3G028750 CsaV3_3G031820 CsaV3_3G031850 CsaV3_3G031860 CsaV3_3G031870 CsaV3_3G032010 CsaV3_3G032020 CsaV3_3G036770 CsaV3_3G043290 CsaV3_3G043300 CsaV3_3G046140 CsaV3_3G048380 CsaV3_4G002070 CsaV3_4G002240 CsaV3_4G009240 CsaV3_4G013330 CsaV3_4G028790 CsaV3_6G005200 CsaV3_6G031840
CsaV3_6G051670 CsaV3_7G016120 CsaV3_7G019890 CsaV3_7G019910 CsaV3_7G021090 CsaV3_7G021110 CsaV3_7G021160 CsaV3_7G025750 CsaV3_7G030530 CsaV3_7G033720

A biosynthesis (7):
CsaV3_1G040270, CsaV3_5G015780, CsaV3_6G015560, CsaV3_6G040350, CsaV3_6G049280, CsaV3_7G021910, CsaV3_UNG066530

Degradation (119):
CsaV3_6G015530, CsaV3_2G017400, CsaV3_4G027880, CsaV3_1G032150, CsaV3_3G015070, CsaV3_2G017330, CsaV3_3G014880, CsaV3_6G022720, CsaV3_3G012330, CsaV3_UNG144110, CsaV3_4G027640, CsaV3_3G042130, CsaV3_2G011000, CsaV3_7G028100, CsaV3_2G011410, CsaV3_2G017310, CsaV3_3G042140, CsaV3_4G001530, CsaV3_3G013480, CsaV3_3G042120, CsaV3_7G003590, CsaV3_6G024070, CsaV3_2G017390, CsaV3_1G036900, CsaV3_3G016020,
CsaV3_2G002170, CsaV3_6G037580, CsaV3_5G036350, CsaV3_2G017410, CsaV3_3G011240, CsaV3_3G027160, CsaV3_4G034400, CsaV3_3G003480, CsaV3_2G017340, CsaV3_6G008720, CsaV3_6G008140, CsaV3_3G012340, CsaV3_7G029850, CsaV3_UNG227790, CsaV3_6G023910, CsaV3_5G039220, CsaV3_4G002910, CsaV3_6G016260, CsaV3_6G048550, CsaV3_6G031740, CsaV3_7G008200, CsaV3_1G042890, CsaV3_5G024850, CsaV3_4G004730, CsaV3_1G010300,
CsaV3_2G024470, CsaV3_5G023050, CsaV3_2G032050, CsaV3_2G033160, CsaV3_6G047510, CsaV3_2G035120, CsaV3_1G043430, CsaV3_3G018910, CsaV3_2G017380, CsaV3_7G027570, CsaV3_6G005980, CsaV3_3G028760, CsaV3_6G016520, CsaV3_2G001580, CsaV3_7G032210, CsaV3_2G016820, CsaV3_3G007230, CsaV3_1G010910, CsaV3_1G009520, CsaV3_6G036660, CsaV3_2G034560, CsaV3_7G032480, CsaV3_1G004200, CsaV3_3G049980, CsaV3_2G028110,
CsaV3_1G031600, CsaV3_UNG137080, CsaV3_6G043300, CsaV3_3G010870, CsaV3_3G012360, CsaV3_1G000490, CsaV3_6G043310, CsaV3_1G035880, CsaV3_4G034420, CsaV3_6G015630, CsaV3_6G050780, CsaV3_2G024540, CsaV3_2G017360, CsaV3_3G043940, CsaV3_6G043290, CsaV3_5G039980, CsaV3_6G047530, CsaV3_6G049850, CsaV3_2G006790, CsaV3_4G000810, CsaV3_5G006640, CsaV3_6G052720, CsaV3_6G023960, CsaV3_2G017500, CsaV3_7G025220,
CsaV3_7G027580, CsaV3_1G011950, CsaV3_6G044520, CsaV3_4G034410, CsaV3_5G026420, CsaV3_2G017320, CsaV3_5G014080, CsaV3_7G027550, CsaV3_2G028100, CsaV3_3G033630, CsaV3_6G051730, CsaV3_3G012350, CsaV3_5G034440, CsaV3_2G011380, CsaV3_4G034390, CsaV3_3G031160, CsaV3_7G022900, CsaV3_6G022310, CsaV3_6G036370

Trafficking (32):
CsaV3_3G018000, CsaV3_4G034890, CsaV3_5G036200, CsaV3_6G013450, CsaV3_4G027190, CsaV3_4G008940, CsaV3_4G027210, CsaV3_3G023050, CsaV3_7G000940, CsaV3_4G027790, CsaV3_2G016040, CsaV3_2G029640, CsaV3_1G034390, CsaV3_1G002200, CsaV3_6G003160, CsaV3_4G004510, CsaV3_1G044650, CsaV3_2G010880, CsaV3_6G000270, CsaV3_6G004500, CsaV3_6G036540, CsaV3_7G002030, CsaV3_7G005820, CsaV3_5G033790, CsaV3_1G006380,
CsaV3_7G002420, CsaV3_6G051940, CsaV3_1G006390, CsaV3_5G032080, CsaV3_7G034680, CsaV3_6G004510, CsaV3_4G028240

Droplet-associated activities (21):
CsaV3_5G027160, CsaV3_1G044520, CsaV3_5G004910, CsaV3_1G009800, CsaV3_6G051160, CsaV3_7G025670, CsaV3_5G040170, CsaV3_1G038850, CsaV3_2G009920, CsaV3_5G030300, CsaV3_5G037050, CsaV3_6G051190, CsaV3_5G024270, CsaV3_2G030640, CsaV3_4G004230, CsaV3_2G012480, CsaV3_1G009820, CsaV3_1G008740, CsaV3_3G042750, CsaV3_1G003570, CsaV3_1G009810

MapMan bin: Lipid metabolism
Identifier: 5
Child terms with annotated genes: Lipid metabolism > fatty acid biosynthesis (116); Lipid metabolism > glycerolipid biosynthesis (75); Lipid metabolism > galactolipid and sulfolipid biosynthesis (12); Lipid metabolism > sphingolipid biosynthesis (24); Lipid metabolism > phytosterol biosynthesis (35); Lipid metabolism > lipid A biosynthesis (7); Lipid metabolism > lipid degradation (119); Lipid metabolism > lipid trafficking (32); Lipid metabolism > lipid droplet-associated activities (21)
